KBase model GCF_000022385.1: Fatty acid elongation
Organism: Saccharolobus islandicus L.S.2.15
19 reactions and 15 genes.
The model file names no subsystems; reactions are grouped by the subsystem or pathway that their identifiers have in BiGG, VMH, KEGG or MetaCyc, so a group may be only a fragment of its pathway.

1. (S)-3-Hydroxyhexadecanoyl-CoA:NAD+ oxidoreductase (rxn03239_c0), EC 1.1.1.211, 1.1.1.35
   NAD + (S)-3-Hydroxyhexadecanoyl-CoA <=> NADH + H+ + 3-Oxopalmitoyl-CoA  (cytosol)
   Genes: LS215_RS13000 and LS215_RS03815 and LS215_RS01625 and LS215_RS12605

2. myristoyl-CoA:acetylCoA C-myristoyltransferase (rxn02804_c0), EC 2.3.1.155, 2.3.1.16
   Acetyl-CoA + Myristoyl-CoA <=> CoA + 3-Oxopalmitoyl-CoA  (cytosol)
   Genes: LS215_RS01555 and LS215_RS13870 and LS215_RS04630 and LS215_RS00990

3. Hexanoyl-CoA:acetyl-CoA C-acyltransferase (rxn03248_c0), EC 2.3.1.16
   Acetyl-CoA + Hexanoyl-CoA <=> CoA + 3-Oxooctanoyl-CoA  (cytosol)
   Genes: LS215_RS00990 and LS215_RS13870 and LS215_RS01555 and LS215_RS04630

4. (S)-Hydroxyoctanoyl-CoA:NAD+ oxidoreductase (rxn03246_c0), EC 1.1.1.211, 1.1.1.35
   NAD + (S)-Hydroxyoctanoyl-CoA <=> NADH + H+ + 3-Oxooctanoyl-CoA  (cytosol)
   Genes: LS215_RS13000 and LS215_RS03815 and LS215_RS01625 and LS215_RS12605

5. (S)-Hydroxydecanoyl-CoA hydro-lyase (rxn03245_c0), EC 4.2.1.17, 4.2.1.74
   (S)-Hydroxydecanoyl-CoA <=> H2O + (2E)-Decenoyl-CoA  (cytosol)
   Genes: LS215_RS14210 and LS215_RS03690 and LS215_RS14215 and LS215_RS04410 and LS215_RS02125 and LS215_RS11150 and LS215_RS07885

6. (S)-3-Hydroxydodecanoyl-CoA hydro-lyase (rxn02911_c0), EC 4.2.1.17, 4.2.1.74
   (S)-3-Hydroxydodecanoyl-CoA <=> H2O + (2E)-Dodecenoyl-CoA  (cytosol)
   Genes: LS215_RS14210 and LS215_RS03690 and LS215_RS14215 and LS215_RS04410 and LS215_RS02125 and LS215_RS11150 and LS215_RS07885

7. (S)-3-Hydroxytetradecanoyl-CoA:NAD+ oxidoreductase (rxn06777_c0), EC 1.1.1.211, 1.1.1.35
   NAD + (S)-3-Hydroxytetradecanoyl-CoA <=> NADH + H+ + 3-Oxotetradecanoyl-CoA  (cytosol)
   Genes: LS215_RS13000 and LS215_RS03815 and LS215_RS01625 and LS215_RS12605

8. Lauroyl-CoA:acetyl-CoA C-acyltransferase (rxn06510_c0), EC 2.3.1.16
   Acetyl-CoA + Lauroyl-CoA <=> CoA + 3-Oxotetradecanoyl-CoA  (cytosol)
   Genes: LS215_RS01555 and LS215_RS13870 and LS215_RS00990 and LS215_RS04630

9. (S)-3-Hydroxyhexadecanoyl-CoA hydro-lyase (rxn03240_c0), EC 4.2.1.17, 4.2.1.74
   (S)-3-Hydroxyhexadecanoyl-CoA <=> H2O + (2E)-Hexadecenoyl-CoA  (cytosol)
   Genes: LS215_RS14210 and LS215_RS03690 and LS215_RS14215 and LS215_RS04410 and LS215_RS02125 and LS215_RS11150 and LS215_RS07885

10. (S)-Hydroxydecanoyl-CoA:NAD+ oxidoreductase (rxn03244_c0), EC 1.1.1.211, 1.1.1.35
   NAD + (S)-Hydroxydecanoyl-CoA <=> NADH + H+ + 3-Oxodecanoyl-CoA  (cytosol)
   Genes: LS215_RS13000 and LS215_RS03815 and LS215_RS01625 and LS215_RS12605

11. Octanoyl-CoA:acetyl-CoA C-acyltransferase (rxn02680_c0), EC 2.3.1.16
   Acetyl-CoA + Octanoyl-CoA <=> CoA + 3-Oxodecanoyl-CoA  (cytosol)
   Genes: LS215_RS01555 and LS215_RS13870 and LS215_RS04630 and LS215_RS00990

12. (S)-Hydroxyoctanoyl-CoA hydro-lyase (rxn03247_c0), EC 4.2.1.17, 4.2.1.74
   (S)-Hydroxyoctanoyl-CoA <=> H2O + (2E)-Octenoyl-CoA  (cytosol)
   Genes: LS215_RS14210 and LS215_RS03690 and LS215_RS14215 and LS215_RS04410 and LS215_RS02125 and LS215_RS11150 and LS215_RS07885

13. Decanoyl-CoA:acetyl-CoA C-acyltransferase (rxn03243_c0), EC 2.3.1.16
   Acetyl-CoA + Decanoyl-CoA <=> CoA + 3-Oxododecanoyl-CoA  (cytosol)
   Genes: LS215_RS00990 and LS215_RS13870 and LS215_RS01555 and LS215_RS04630

14. (S)-3-Hydroxydodecanoyl-CoA:NAD+ oxidoreductase (rxn03242_c0), EC 1.1.1.211, 1.1.1.35
   NAD + (S)-3-Hydroxydodecanoyl-CoA <=> NADH + H+ + 3-Oxododecanoyl-CoA  (cytosol)
   Genes: LS215_RS13000 and LS215_RS03815 and LS215_RS01625 and LS215_RS12605

15. (S)-Hydroxyhexanoyl-CoA:NAD+ oxidoreductase (rxn03249_c0), EC 1.1.1.211, 1.1.1.35
   NAD + (S)-Hydroxyhexanoyl-CoA <=> NADH + H+ + 3-Oxohexanoyl-CoA  (cytosol)
   Genes: LS215_RS13000 and LS215_RS03815 and LS215_RS01625 and LS215_RS12605

16. butanoyl-CoA:acetyl-CoA C-butanoyltransferase (rxn00874_c0), EC 2.3.1.16, 2.3.1.9
   Acetyl-CoA + Butyryl-CoA <=> CoA + 3-Oxohexanoyl-CoA  (cytosol)
   Genes: (LS215_RS00990 and LS215_RS13870 and LS215_RS01555 and LS215_RS04630) or (LS215_RS00990 and LS215_RS01555)

17. (S)-3-Hydroxytetradecanoyl-CoA hydro-lyase (rxn03241_c0), EC 4.2.1.17, 4.2.1.74
   (S)-3-Hydroxytetradecanoyl-CoA <=> H2O + (2E)-Tetradecenoyl-CoA  (cytosol)
   Genes: LS215_RS14210 and LS215_RS03690 and LS215_RS14215 and LS215_RS04410 and LS215_RS02125 and LS215_RS11150 and LS215_RS07885

18. (S)-Hydroxyhexanoyl-CoA hydro-lyase (rxn03250_c0), EC 4.2.1.-, 4.2.1.17, 4.2.1.74
   (S)-Hydroxyhexanoyl-CoA => H2O + (2E)-Hexenoyl-CoA  (cytosol)

19. b-ketoacyl synthetase (palmitate, n-C16:0) (rxn05291_c0)
   14 NADPH + Acetyl-CoA + 20 H+ + 7 Malonyl-CoA => 6 H2O + 14 NADP + 8 CoA + 7 CO2 + Palmitate  (cytosol)